A KEGG organism pathway
Organism: Pseudomonas rhodesiae (Prokaryotes > Bacteria > other Gammaproteobacteria > Pseudomonas)
Projected from a reference pathway through KEGG orthologs, so not all of it need apply to this organism.

Reactions
* Homogentisate => 4-Maleylacetoacetate. Homogentisate + Oxygen <=> 4-Maleylacetoacetate (R02519, EC 1.13.11.5). Catalysed by homogentisate 1,2-dioxygenase: HRH33_05970.
* 4-Maleylacetoacetate <=> 4-Fumarylacetoacetate (R03181, EC 5.2.1.2). Catalysed by maleylacetoacetate isomerase: maiA (HRH33_05980).
* 4-Fumarylacetoacetate => Fumarate + Acetoacetate. Acetoacetate + Fumarate <=> 4-Fumarylacetoacetate + H2O (R01364, EC 3.7.1.2). Catalysed by fumarylacetoacetase: fahA (HRH33_05975).
* Acrylic acid => Propenoyl-CoA. Acetyl-CoA + Acrylic acid <=> Acetate + Propenoyl-CoA (R05509, EC 2.8.3.12). Catalysed by glutaconate CoA-transferase, subunit A: HRH33_07605; glutaconate CoA-transferase, subunit B: HRH33_07610.
* Lactoyl-CoA => (S)-Lactate. Lactoyl-CoA + Acetate <=> (S)-Lactate + Acetyl-CoA (R05508, EC 2.8.3.1). Catalysed by propionate CoA-transferase: HRH33_16680.
* Acrylamide => Acrylic acid. Acrylic acid + Ammonia <=> Acrylamide + H2O (R05551, EC 3.5.1.4). Catalysed by amidase: HRH33_15055.
* 2-Phenylacetamide => Phenylacetic acid. 2-Phenylacetamide + H2O <=> Phenylacetic acid + Ammonia (R02540, EC 3.5.1.4). Catalysed by amidase: HRH33_15055.
* Phenylacetonitrile => Phenylacetic acid. Phenylacetonitrile + 2 H2O <=> Phenylacetic acid + Ammonia (R07855, EC 3.5.5.1). Catalysed by nitrilase: HRH33_12370.

This pathway is Styrene degradation - Pseudomonas rhodesiae.
KEGG pathway prx00643
Class: Metabolism > Xenobiotics biodegradation and metabolism
